MapMan bin: Protein biosynthesis > ribosome biogenesis > large ribosomal subunit (LSU) > LSU processome > pre-60S ribosomal subunit nuclear export > NOC export complexes > component NOC1/SWA2
Species: Setaria italica
Database: MapMan bin assignment (PLAZA 5.0)
Identifier: 17.1.2.2.2.1.1
Parent bin: Protein biosynthesis > ribosome biogenesis > large ribosomal subunit (LSU) > LSU processome > pre-60S ribosomal subunit nuclear export > NOC export complexes

Genes assigned to this bin (1):
- Seita.2G178000
